Protein lipoylation via exogenous pathway in Anopheles sinensis

Class: Protein modification. Proteins placed by automatic annotation (unreviewed entries).

Other members. Genes: ASIC022361 (A0A084WUL9)
